EMBL GEMs Marinobacterium rhizophilum DSM 18822: NAD Metabolism
Organism: Marinobacterium rhizophilum DSM 18822
4 reactions and 2 genes.
The model file names no subsystems; reactions are grouped by the subsystem or pathway that their identifiers have in BiGG, VMH, KEGG or MetaCyc, so a group may be only a fragment of its pathway.

1. Nicotinate-mononucleotide adenylyltransferase, EC 6.3.5.1
   ATP + Deamino-NAD+ + L-Glutamine + H2O → AMP + L-Glutamate + H+ + NAD+ + Diphosphate  (cytosol)
   Genes: WP_020682602.1

2. Nicotinamide ribonucleotide phosphohydrolase, EC 3.1.3.5
   H2O + NMN → Phosphate + N Ribosylnicotinamide C11H15N2O5  (cytosol)
   Genes: WP_020679859.1

3. Nicotinate D-ribonucleotide synthase (ATP), EC 2.7.1.173
   ATP + Nicotinate D-ribonucleoside → ADP + H+ + Nicotinate D-ribonucleotide  (cytosol)
   Genes: WP_020679859.1

4. 5'-nucleotidase, EC 3.1.3.5
   H2O + Nicotinate D-ribonucleotide → Phosphate + Nicotinate D-ribonucleoside  (cytosol)

Genes: WP_020682602.1, WP_020679859.1